# RNA biosynthesis > transcriptional regulation > C2C2 transcription factor superfamily > transcription factor (DOF)

Organism: Oryza sativa ssp. indica
Source: MapMan bin assignment (PLAZA 5.0)

Genes assigned to this bin (24):
- OsR498G0100324300.01
- OsR498G0100606400.01
- OsR498G0100658300.01
- OsR498G0102026800.01
- OsR498G0102397600.01
- OsR498G0203342200.01
- OsR498G0204506800.01
- OsR498G0204622600.01
- OsR498G0305296300.01
- OsR498G0305677200.01
- OsR498G0306570800.01
- OsR498G0307100600.01
- OsR498G0307287900.01
- OsR498G0409494000.01
- OsR498G0509593800.01
- OsR498G0510927500.01
- OsR498G0612148100.01
- OsR498G0713848400.01
- OsR498G0714981800.01
- OsR498G0816360300.01
- OsR498G0917678300.01
- OsR498G1018680400.01
- OsR498G1018979800.01
- OsR498G1221906500.01

Identifier: 15.5.1.5
Parent bin: RNA biosynthesis > transcriptional regulation > C2C2 transcription factor superfamily
